MapMan bin: RNA biosynthesis > RNA polymerase II-dependent transcription > transcription co-activation > SAGA complex > HAT histone acetyltransferase module > component ADA2
Species: Panicum hallii
Database: MapMan bin assignment (PLAZA 5.0)
Identifier: 15.3.4.3.1.2
Parent bin: RNA biosynthesis > RNA polymerase II-dependent transcription > transcription co-activation > SAGA complex > HAT histone acetyltransferase module

Genes assigned to this bin (1):
- Pahal.9G086500
